# Coenzyme metabolism > chlorophyll metabolism > chlorophyll biosynthesis > magnesium-chelatase complex > accessory component GUN4

Organism: Petunia axillaris
Source: MapMan bin assignment (PLAZA 5.0)

Genes assigned to this bin (1):
- Peaxi162Scf00413g00827

Identifier: 7.13.1.1.4
Parent bin: Coenzyme metabolism > chlorophyll metabolism > chlorophyll biosynthesis > magnesium-chelatase complex
